Pathway: Propanoate metabolism - Abyssogena phaseoliformis symbiont
KEGG pathway aphf00640
Organism: Abyssogena phaseoliformis symbiont (Prokaryotes > Bacteria > other Gammaproteobacteria > unclassified Gammaproteobacteria)
Derived from the reference map by orthology, which does not show that the pathway is active here.
Class: Metabolism > Carbohydrate metabolism

Reactions
* (Z)-But-2-ene-1,2,3-tricarboxylate <=> (2S,3R)-3-Hydroxybutane-1,2,3-tricarboxylate. (2S,3R)-3-Hydroxybutane-1,2,3-tricarboxylate <=> (Z)-But-2-ene-1,2,3-tricarboxylate + H2O (R04425, EC 4.2.1.99). Catalysed by aconitate hydratase 2 / 2-methylisocitrate dehydratase: acnB (CVPH_1214).
* Propanoyl-CoA <=> Propionyladenylate. Propionyladenylate + CoA <=> AMP + Propanoyl-CoA (R00926, EC 6.2.1.1). Catalysed by acetyl-CoA synthetase: acs (CVPH_0362).
* Propionyladenylate <=> Propanoate. ATP + Propanoate <=> Diphosphate + Propionyladenylate (R01354, EC 6.2.1.1). Catalysed by acetyl-CoA synthetase: acs.
* Enzyme N6-(dihydrolipoyl)lysine => Enzyme N6-(lipoyl)lysine. Enzyme N6-(dihydrolipoyl)lysine + NAD+ <=> Enzyme N6-(lipoyl)lysine + NADH + H+ (R07618, EC 1.8.1.4). Catalysed by dihydrolipoyl dehydrogenase: lpdA (CVPH_1172).
* Acetyl-CoA => Malonyl-CoA. ATP + Acetyl-CoA + HCO3- <=> ADP + Orthophosphate + Malonyl-CoA (R00742, EC 6.4.1.2). Catalysed by acetyl-CoA carboxylase, biotin carboxylase subunit: accC (CVPH_1544); acetyl-CoA carboxylase carboxyl transferase subunit alpha: accA (CVPH_1312); acetyl-CoA carboxylase carboxyl transferase subunit beta: accD (CVPH_1482); acetyl-CoA carboxylase biotin carboxyl carrier protein: accB (CVPH_1543).
* Succinate <=> Succinyl-CoA. ATP + Succinate + CoA <=> ADP + Orthophosphate + Succinyl-CoA (R00405, EC 6.2.1.5). Catalysed by succinyl-CoA synthetase alpha subunit: sucD (CVPH_1278); succinyl-CoA synthetase beta subunit: sucC (CVPH_1277).

Compounds on the reference map, across all species
Acetyl-CoA; Succinate; Thiamin diphosphate; Malonyl-CoA; Succinyl-CoA; beta-Alanine; Propanoyl-CoA; 2-Oxobutanoate; Glycerone phosphate; Propanoate; (S)-Lactate; 3-Oxopropanoate; (S)-Lactaldehyde; Propanal; Acrylic acid; Methylglyoxal; Propane-1,2-diol; (S)-Methylmalonyl-CoA; Propynoate; Lactoyl-CoA; Propenoyl-CoA; 3-Hydroxypropanoate; (R)-Methylmalonyl-CoA; Methylmalonate; 2-Methylcitrate; beta-Alanyl-CoA; Propanoyl phosphate; (Z)-But-2-ene-1,2,3-tricarboxylate; (2S,3R)-3-Hydroxybutane-1,2,3-tricarboxylate; Hydroxyacetone; 3-Hydroxypropionyl-CoA; Propane-1-ol; Propionyladenylate; 2-Hydroxybutanoic acid; 3-Oxopropionyl-CoA; (S)-Methylmalonate semialdehyde; Enzyme N6-(lipoyl)lysine; Enzyme N6-(dihydrolipoyl)lysine; 2-(alpha-Hydroxypropyl)thiamine diphosphate; Enzyme N6-(S-propyldihydrolipoyl)lysine; 2-Methyl-trans-aconitate

Related pathways
* Glycolysis / Gluconeogenesis; Citrate cycle (TCA cycle); Glycine, serine and threonine metabolism; Cysteine and methionine metabolism; Valine, leucine and isoleucine degradation; beta-Alanine metabolism; Pyruvate metabolism; C5-Branched dibasic acid metabolism; Pantothenate and CoA biosynthesis
